One subsystem of EMBL GEMs Vibrio breoganii FF50, a genome-scale metabolic model of Vibrio breoganii FF50: 56 reactions and 24 genes.
The model file names no subsystems; reactions are grouped by the subsystem or pathway that their identifiers have in BiGG, VMH, KEGG or MetaCyc, so a group may be only a fragment of its pathway.

1. Acyl-CoA dehydrogenase (butanoyl-CoA), EC 1.3.99.3
   Butanoyl-CoA + Flavin adenine dinucleotide oxidized ⇌ Crotonoyl-CoA + Flavin adenine dinucleotide reduced  (cytosol)
   Genes: WP_017029228.1 or WP_065209928.1

2. 3-hydroxyacyl-CoA dehydratase (3-hydroxybutanoyl-CoA), EC 4.2.1.55
   (S)-3-Hydroxybutanoyl-CoA ⇌ Crotonoyl-CoA + H2O  (cytosol)
   Genes: WP_017030430.1 or WP_017031813.1 or WP_065210069.1 or WP_065210325.1

3. Acyl-CoA dehydrogenase (hexanoyl-CoA), EC 1.3.99.3
   Flavin adenine dinucleotide oxidized + Hexanoyl-CoA (n-C6:0CoA) ⇌ Flavin adenine dinucleotide reduced + Trans-Hex-2-enoyl-CoA  (cytosol)
   Genes: WP_017029228.1 or WP_065209928.1

4. 3-hydroxyacyl-CoA dehydratase (3-hydroxyhexanoyl-CoA), EC 4.2.1.74
   (S)-3-Hydroxyhexanoyl-CoA ⇌ H2O + Trans-Hex-2-enoyl-CoA  (cytosol)
   Genes: WP_017030430.1 or WP_017031813.1 or WP_065210069.1 or WP_065210325.1

5. Acyl-CoA dehydrogenase (octanoyl-CoA), EC 1.3.99.3
   Flavin adenine dinucleotide oxidized + Octanoyl-CoA (n-C8:0CoA) ⇌ Flavin adenine dinucleotide reduced + Trans-Oct-2-enoyl-CoA  (cytosol)
   Genes: WP_017029228.1 or WP_065209928.1

6. 3-hydroxyacyl-CoA dehydratase (3-hydroxyoctanoyl-CoA), EC 4.2.1.74
   (S)-3-Hydroxyoctanoyl-CoA ⇌ H2O + Trans-Oct-2-enoyl-CoA  (cytosol)
   Genes: WP_017030430.1 or WP_017031813.1 or WP_065210069.1 or WP_065210325.1

7. Acyl-CoA dehydrogenase (dodecanoyl-CoA), EC 1.3.99.3
   Dodecanoyl-CoA (n-C12:0CoA) + Flavin adenine dinucleotide oxidized → Trans-Dodec-2-enoyl-CoA + Flavin adenine dinucleotide reduced  (cytosol)
   Genes: WP_017029228.1 or WP_065209928.1

8. 3-hydroxyacyl-CoA dehydratase (3-hydroxydodecanoyl-CoA), EC 4.2.1.74
   (S)-3-Hydroxydodecanoyl-CoA ⇌ Trans-Dodec-2-enoyl-CoA + H2O  (cytosol)
   Genes: WP_017030430.1 or WP_017031813.1 or WP_065210069.1 or WP_065210325.1

9. Acyl-CoA dehydrogenase (tetradecanoyl-CoA), EC 1.3.99.3
   Flavin adenine dinucleotide oxidized + Tetradecanoyl-CoA (n-C14:0CoA) ⇌ Flavin adenine dinucleotide reduced + Trans-Tetradec-2-enoyl-CoA  (cytosol)
   Genes: WP_017029228.1 or WP_065209928.1

10. 3-cis-2-trans-enoyl-CoA isomerase, EC 5.3.3.8
   Tetradecenoyl-CoA (n-C14:1CoA) ⇌ Trans-Tetradec-2-enoyl-CoA  (cytosol)
   Genes: WP_017030430.1 or WP_017031813.1 or WP_065210325.1

11. 3-hydroxyacyl-CoA dehydratase (3-hydroxytetradecanoyl-CoA), EC 4.2.1.74
   (S)-3-Hydroxytetradecanoyl-CoA ⇌ H2O + Trans-Tetradec-2-enoyl-CoA  (cytosol)
   Genes: WP_017030430.1 or WP_017031813.1 or WP_065210069.1 or WP_065210325.1

12. Acyl-CoA dehydrogenase (octadecanoyl-CoA)
   Flavin adenine dinucleotide oxidized + Stearoyl-CoA (n-C18:0CoA) ⇌ Flavin adenine dinucleotide reduced + Trans-Octadec-2-enoyl-CoA  (cytosol)
   Genes: WP_017029228.1

13. 3-cis-2-trans-enoyl-CoA isomerase, EC 5.3.3.8
   Octadecenoyl-CoA (n-C18:1CoA) ⇌ Trans-Octadec-2-enoyl-CoA  (cytosol)
   Genes: WP_017030430.1 or WP_017031813.1 or WP_065210325.1

14. 3-hydroxyacyl-CoA dehydratase (3-hydroxyoctadecanoyl-CoA), EC 4.2.1.134
   (S)-3-Hydroxyoctadecanoyl-CoA ⇌ H2O + Trans-Octadec-2-enoyl-CoA  (cytosol)
   Genes: WP_017030430.1 or WP_017031813.1 or WP_065210069.1 or WP_065210325.1

15. 3-cis-2-trans-enoyl-CoA isomerase, EC 5.3.3.8
   Hexadecenoyl-CoA (n-C16:1CoA) ⇌ Trans-Hexadec-2-enoyl-CoA  (cytosol)
   Genes: WP_017030430.1 or WP_017031813.1 or WP_065210325.1

16. Acyl-CoA dehydrogenase (hexadecanoyl-CoA), EC 1.3.99.3
   Flavin adenine dinucleotide oxidized + Palmitoyl-CoA (n-C16:0CoA) ⇌ Flavin adenine dinucleotide reduced + Trans-Hexadec-2-enoyl-CoA  (cytosol)
   Genes: WP_017029228.1 or WP_065209928.1

17. 3-hydroxyacyl-CoA dehydratase (3-hydroxyhexadecanoyl-CoA), EC 4.2.1.74
   (S)-3-Hydroxyhexadecanoyl-CoA ⇌ H2O + Trans-Hexadec-2-enoyl-CoA  (cytosol)
   Genes: WP_017030430.1 or WP_017031813.1 or WP_065210069.1 or WP_065210325.1

18. Acetyl-CoA C-acetyltransferase, EC 2.3.1.9
   2 Acetyl-CoA ⇌ Acetoacetyl-CoA + Coenzyme A  (cytosol)
   Genes: WP_017029822.1 or WP_065210070.1

19. 3-hydroxyacyl-CoA dehydrogenase (acetoacetyl-CoA), EC 1.1.1.35
   Acetoacetyl-CoA + H+ + Nicotinamide adenine dinucleotide - reduced ⇌ (S)-3-Hydroxybutanoyl-CoA + Nicotinamide adenine dinucleotide  (cytosol)
   Genes: WP_065210069.1 or WP_065210325.1

20. 3-hydroxyacyl-CoA dehydrogenase (acetoacetyl-CoA), EC 1.1.1.35
   (S)-3-Hydroxybutanoyl-CoA + Nicotinamide adenine dinucleotide → Acetoacetyl-CoA + H+ + Nicotinamide adenine dinucleotide - reduced  (cytosol)
   Genes: WP_065210069.1 or WP_065210325.1

21. 3-ketoacyl-CoA thiolase, EC 2.3.1.9
   Acetoacetyl-CoA + Coenzyme A → 2 Acetyl-CoA  (cytosol)
   Genes: WP_017029822.1 or WP_065210070.1

22. Acetyl-CoA C-acyltransferase (butanoyl-CoA) (r), EC 2.3.1.9
   Acetyl-CoA + Butanoyl-CoA ⇌ 3-Oxohexanoyl-CoA + Coenzyme A  (cytosol)
   Genes: WP_017029822.1 or WP_065210070.1

23. 3-hydroxyacyl-CoA dehydrogenase (3-oxohexanoyl-CoA), EC 1.1.1.35
   3-Oxohexanoyl-CoA + H+ + Nicotinamide adenine dinucleotide - reduced ⇌ (S)-3-Hydroxyhexanoyl-CoA + Nicotinamide adenine dinucleotide  (cytosol)
   Genes: WP_065210069.1 or WP_065210325.1

24. 3-hydroxyacyl-CoA dehydrogenase (3-oxohexanoyl-CoA), EC 1.1.1.35
   (S)-3-Hydroxyhexanoyl-CoA + Nicotinamide adenine dinucleotide → 3-Oxohexanoyl-CoA + H+ + Nicotinamide adenine dinucleotide - reduced  (cytosol)
   Genes: WP_065210069.1 or WP_065210325.1

25. Acetyl-CoA C-acyltransferase (hexanoyl-CoA) (r), EC 2.3.1.9
   Acetyl-CoA + Hexanoyl-CoA (n-C6:0CoA) ⇌ 3-Oxooctanoyl-CoA + Coenzyme A  (cytosol)
   Genes: WP_017029822.1 or WP_065210070.1

26. 3-hydroxyacyl-CoA dehydrogenase (3-oxooctanoyl-CoA), EC 1.1.1.35
   3-Oxooctanoyl-CoA + H+ + Nicotinamide adenine dinucleotide - reduced ⇌ (S)-3-Hydroxyoctanoyl-CoA + Nicotinamide adenine dinucleotide  (cytosol)
   Genes: WP_065210069.1 or WP_065210325.1

27. 3-hydroxyacyl-CoA dehydrogenase (3-oxooctanoyl-CoA), EC 1.1.1.35
   (S)-3-Hydroxyoctanoyl-CoA + Nicotinamide adenine dinucleotide → 3-Oxooctanoyl-CoA + H+ + Nicotinamide adenine dinucleotide - reduced  (cytosol)
   Genes: WP_065210069.1 or WP_065210325.1

28. Acetyl-CoA C-acyltransferase (octanoyl-CoA) (r), EC 2.3.1.9
   Acetyl-CoA + Octanoyl-CoA (n-C8:0CoA) ⇌ 3-Oxodecanoyl-CoA + Coenzyme A  (cytosol)
   Genes: WP_017029822.1 or WP_065210070.1

29. 3-hydroxyacyl-CoA dehydrogenase (3-oxodecanoyl-CoA), EC 1.1.1.35
   3-Oxodecanoyl-CoA + H+ + Nicotinamide adenine dinucleotide - reduced ⇌ (S)-3-Hydroxydecanoyl-CoA + Nicotinamide adenine dinucleotide  (cytosol)
   Genes: WP_065210069.1 or WP_065210325.1

30. 3-hydroxyacyl-CoA dehydratase (3-hydroxydecanoyl-CoA), EC 4.2.1.74
   (S)-3-Hydroxydecanoyl-CoA ⇌ Trans-Dec-2-enoyl-CoA + H2O  (cytosol)
   Genes: WP_017030430.1 or WP_017031813.1 or WP_065210069.1 or WP_065210325.1

31. Acyl-CoA dehydrogenase (decanoyl-CoA), EC 1.3.99.3
   Decanoyl-CoA (n-C10:0CoA) + Flavin adenine dinucleotide oxidized ⇌ Trans-Dec-2-enoyl-CoA + Flavin adenine dinucleotide reduced  (cytosol)
   Genes: WP_017029228.1 or WP_065209928.1

32. 3-hydroxyacyl-CoA dehydrogenase (3-oxodecanoyl-CoA), EC 1.1.1.35
   (S)-3-Hydroxydecanoyl-CoA + Nicotinamide adenine dinucleotide → 3-Oxodecanoyl-CoA + H+ + Nicotinamide adenine dinucleotide - reduced  (cytosol)
   Genes: WP_065210069.1 or WP_065210325.1

33. Acetyl-CoA C-acyltransferase (dodecanoyl-CoA) (r), EC 2.3.1.9
   Acetyl-CoA + Dodecanoyl-CoA (n-C12:0CoA) ⇌ 3-Oxotetradecanoyl-CoA + Coenzyme A  (cytosol)
   Genes: WP_017029822.1 or WP_065210070.1

34. 3-hydroxyacyl-CoA dehydrogenase (3-oxotetradecanoyl-CoA), EC 1.1.1.35
   3-Oxotetradecanoyl-CoA + H+ + Nicotinamide adenine dinucleotide - reduced ⇌ (S)-3-Hydroxytetradecanoyl-CoA + Nicotinamide adenine dinucleotide  (cytosol)
   Genes: WP_065210069.1 or WP_065210325.1

35. 3-hydroxyacyl-CoA dehydrogenase (3-oxotetradecanoyl-CoA), EC 1.1.1.35
   (S)-3-Hydroxytetradecanoyl-CoA + Nicotinamide adenine dinucleotide → 3-Oxotetradecanoyl-CoA + H+ + Nicotinamide adenine dinucleotide - reduced  (cytosol)
   Genes: WP_065210069.1 or WP_065210325.1

36. Acetyl-CoA C-acyltransferase (tetradecanoyl-CoA) (r), EC 2.3.1.9
   Acetyl-CoA + Tetradecanoyl-CoA (n-C14:0CoA) ⇌ 3-Oxohexadecanoyl-CoA + Coenzyme A  (cytosol)
   Genes: WP_017029822.1 or WP_065210070.1

37. 3-hydroxyacyl-CoA dehydrogenase (3-oxohexadecanoyl-CoA), EC 1.1.1.35
   3-Oxohexadecanoyl-CoA + H+ + Nicotinamide adenine dinucleotide - reduced ⇌ (S)-3-Hydroxyhexadecanoyl-CoA + Nicotinamide adenine dinucleotide  (cytosol)
   Genes: WP_065210069.1 or WP_065210325.1

38. 3-hydroxyacyl-CoA dehydrogenase (3-oxohexadecanoyl-CoA), EC 1.1.1.35
   (S)-3-Hydroxyhexadecanoyl-CoA + Nicotinamide adenine dinucleotide → 3-Oxohexadecanoyl-CoA + H+ + Nicotinamide adenine dinucleotide - reduced  (cytosol)
   Genes: WP_065210069.1 or WP_065210325.1

39. Acetyl-CoA acyltransferase (hexadecanoyl-CoA), (r)
   3-Oxooctadecanoyl-CoA + Coenzyme A ⇌ Acetyl-CoA + Palmitoyl-CoA (n-C16:0CoA)  (cytosol)
   Genes: WP_017029822.1 or WP_065210070.1

40. Acetyl-CoA carboxylase, EC 6.4.1.2
   Acetyl-CoA + ATP + Bicarbonate → ADP + H+ + Malonyl-CoA + Phosphate  (cytosol)
   Genes: WP_017027303.1 and WP_017027807.1 and accA [WP_017029218_1] and WP_065210291.1

41. Malonyl-CoA-ACP transacylase, EC 2.3.1.86
   Acyl carrier protein + Malonyl-CoA ⇌ Coenzyme A + Malonyl-[acyl-carrier protein]  (cytosol)
   Genes: WP_065210096.1 or (acpP [WP_017027735_1] and WP_065210096.1)

42. Fatty acid biosynthesis (n-C14:0)
   Acetoacetyl-ACP + 17 H+ + 5 Malonyl-[acyl-carrier protein] + 12 Nicotinamide adenine dinucleotide phosphate - reduced → 5 Acyl carrier protein + 5 CO2 + 6 H2O + Myristoyl-ACP (n-C14:0ACP) + 12 Nicotinamide adenine dinucleotide phosphate  (cytosol)

43. Acetyl-CoA ACP transacylase, EC 2.3.1.86
   Acyl carrier protein + Acetyl-CoA ⇌ Acetyl-ACP + Coenzyme A  (cytosol)
   Genes: OCU35_RS04405 [WP_017032535_1] or fabB [WP_065210066_1] or WP_065210706.1 or (acpP [WP_017027735_1] and OCU35_RS04405 [WP_017032535_1])

44. Beta-ketoacyl-ACP synthase, EC 2.3.1.86
   Acetyl-ACP + H+ + Malonyl-[acyl-carrier protein] → Acyl carrier protein + Acetoacetyl-ACP + CO2  (cytosol)
   Genes: fabF [WP_017027736_1] or fabB [WP_065210066_1] or WP_065210706.1

45. Phosphatidic acid synthase (Ecoli)
   Glycerol 3-phosphate + 0.14 Cis-hexadec-9-enoyl-[acyl-carrier protein] (n-C16:1) + 0.04 Myristoyl-ACP (n-C14:0ACP) + Cis-octadec-11-enoyl-[acyl-carrier protein] (n-C18:1) + 0.72 Palmitoyl-ACP (n-C16:0ACP) + 0.1 Cis-tetradec-7-enoyl-[acyl-carrier protein] (n-C14:1) → 2 Acyl carrier protein + 0.02 Phosphatidate (E.coli)  (cytosol)
   Genes: WP_017028812.1 and WP_017030143.1

46. CDP-Diacylglycerol synthetase (Ecoli)
   CTP + H+ + 0.02 Phosphatidate (E.coli) ⇌ Diphosphate + 0.02 CDPdiacylglycerol (E coli)  (cytosol)
   Genes: WP_017029206.1

47. Phosphatidylserine syntase (Ecoli)
   L-Serine + 0.02 CDPdiacylglycerol (E coli) ⇌ CMP + H+ + 0.02 Phosphatidylserine (Ecoli)  (cytosol)
   Genes: pssA [WP_065210310_1]

48. Phosphatidylserine decarboxylase (Ecoli), EC 4.1.1.65
   H+ + 0.02 Phosphatidylserine (Ecoli) → CO2 + 0.02 Phosphatidylethanolamine (ecoli)  (cytosol)
   Genes: WP_065210371.1

49. Beta-ketoacyl-ACP synthase (2), EC 2.3.1.180
   Acetyl-CoA + H+ + Malonyl-[acyl-carrier protein] → Acetoacetyl-ACP + CO2 + Coenzyme A  (cytosol)
   Genes: OCU35_RS04405 [WP_017032535_1] or WP_065210706.1

50. 3-hydroxy-myristoyl-ACP synthesis
   Dodecanoyl-ACP (n-C12:0ACP) + 2 H+ + Malonyl-[acyl-carrier protein] + Nicotinamide adenine dinucleotide phosphate - reduced → (R)-3-Hydroxytetradecanoyl-[acyl-carrier protein] + Acyl carrier protein + CO2 + Nicotinamide adenine dinucleotide phosphate  (cytosol)
   Genes: (fabG [WP_017027734_1] and fabF [WP_017027736_1]) or (fabG [WP_017027734_1] and fabB [WP_065210066_1])

51. Malonyl-ACP decarboxylase, EC 4.1.1.87
   H+ + Malonyl-[acyl-carrier protein] → Acetyl-ACP + CO2  (cytosol)
   Genes: fabB [WP_065210066_1] or WP_065210706.1

52. Acetyl-CoA C-acyltransferase (decanoyl-CoA) (r), EC 2.3.1.9
   3-Oxododecanoyl-CoA + Coenzyme A → Acetyl-CoA + Decanoyl-CoA (n-C10:0CoA)  (cytosol)
   Genes: WP_017029822.1 or WP_065210070.1

53. 3-hydroxyacyl-CoA dehydrogenase (3-oxododecanoyl-CoA), EC 1.1.1.35
   3-Oxododecanoyl-CoA + H+ + Nicotinamide adenine dinucleotide - reduced ⇌ (S)-3-Hydroxydodecanoyl-CoA + Nicotinamide adenine dinucleotide  (cytosol)
   Genes: WP_065210069.1 or WP_065210325.1

54. 3-hydroxyacyl-CoA dehydrogenase (3-oxododecanoyl-CoA), EC 1.1.1.35
   (S)-3-Hydroxydodecanoyl-CoA + Nicotinamide adenine dinucleotide → 3-Oxododecanoyl-CoA + H+ + Nicotinamide adenine dinucleotide - reduced  (cytosol)
   Genes: WP_065210069.1 or WP_065210325.1

55. 3-hydroxyacyl-CoA dehydrogenase (3-oxooctadecanoyl-CoA), peroxisomal, EC 1.1.1.35
   3-Oxooctadecanoyl-CoA + H+ + Nicotinamide adenine dinucleotide - reduced ⇌ (S)-3-Hydroxyoctadecanoyl-CoA + Nicotinamide adenine dinucleotide  (cytosol)
   Genes: WP_065210069.1 or WP_065210325.1

56. 3-hydroxyacyl-CoA dehydrogenase (3-oxooctadecanoyl-CoA), EC 1.1.1.35
   (S)-3-Hydroxyoctadecanoyl-CoA + Nicotinamide adenine dinucleotide → 3-Oxooctadecanoyl-CoA + H+ + Nicotinamide adenine dinucleotide - reduced  (cytosol)
   Genes: WP_065210069.1 or WP_065210325.1

Subsystem: Membrane Lipid Metabolism